Organism: Streptomyces angustmyceticus. Proteins placed by automatic annotation (unreviewed entries).

Sub-pathway: L-seryl-tRNA(Sec) from L-serine and tRNA(Sec)
Step 1 of 1: serine--tRNA ligase (EC 6.1.1.11). Genes: serS (San01_32610, A0A5J4LE36)
  tRNA(Ser) + L-serine + ATP = L-seryl-tRNA(Ser) + AMP + diphosphate + H(+) [RHEA:12292]
  tRNA(Sec) + L-serine + ATP = L-seryl-tRNA(Sec) + AMP + diphosphate + H(+) [RHEA:42580]

Pathway: selenocysteinyl-tRNA(Sec) biosynthesis (aminoacyl-trna biosynthesis) in Streptomyces angustmyceticus.
